Lysine biosynthesis in Rhodoluna lacicola MWH-Ta8

Genome GCF_000699505.1 (Actinomycetota); 9 of 12 orthologous groups present.

- MetL1, Aspartate kinase (COG0527; EC 2.7.2.4): RHOLA_RS01560 (WP_038501923.1, 426 aa)
  L-aspartate + ATP = 4-phospho-L-aspartate + ADP
- Asd, Aspartate-semialdehyde dehydrogenase (COG0136; EC 1.2.1.11): RHOLA_RS01565 (WP_038501925.1, 354 aa)
  L-aspartate 4-semialdehyde + phosphate + NADP(+) = 4-phospho-L-aspartate + NADPH + H(+)
- DapA, 4-hydroxy-tetrahydrodipicolinate synthase (COG0329; EC 4.3.3.7): RHOLA_RS02335 (WP_038502101.1, 324 aa)
  L-aspartate 4-semialdehyde + pyruvate = (2S,4S)-4-hydroxy-2,3,4,5-tetrahydrodipicolinate + H2O + H(+)
- DapB, 4-hydroxy-tetrahydrodipicolinate reductase (COG0289; EC 1.17.1.8): RHOLA_RS02305 (WP_038502093.1, 246 aa)
  (1) (S)-2,3,4,5-tetrahydrodipicolinate + NAD(+) + H2O = (2S,4S)-4-hydroxy-2,3,4,5-tetrahydrodipicolinate + NADH + H(+). (2) (S)-2,3,4,5-tetrahydrodipicolinate + NADP(+) + H2O = (2S,4S)-4-hydroxy-2,3,4,5-tetrahydrodipicolinate + NADPH + H(+)
- DapD, Tetrahydrodipicolinate N-succinyltransferase (COG2171; EC 2.3.1.117): RHOLA_RS05255 (WP_038502909.1, 314 aa)
  (S)-2,3,4,5-tetrahydrodipicolinate + succinyl-CoA + H2O = (S)-2-succinylamino-6-oxoheptanedioate + CoA
- DapF, Diaminopimelate epimerase (COG0253; EC 5.1.1.7): RHOLA_RS02390 (WP_038502110.1, 299 aa)
  (2S,6S)-2,6-diaminopimelate = meso-2,6-diaminopimelate
- LysA, Diaminopimelate decarboxylase (COG0019; EC 4.1.1.20): RHOLA_RS02035 (WP_038502007.1, 472 aa)
  meso-2,6-diaminopimelate + H(+) = L-lysine + CO2
- ARO8, 2-aminoadipate aminotransferase (COG1167; EC 2.6.1.39): RHOLA_RS06940 (WP_038503450.1, 416 aa)
  L-2-aminoadipate + 2-oxoglutarate = 2-oxoadipate + L-glutamate
- Saccharopine reductase, EC 1.5.1.10 (COG1748): RHOLA_RS01270 (WP_038501839.1, 428 aa)
Not found in this genome: AbgB (COG1473), LysX (COG0189), Lys2b (COG3320)
